AGORA2 Klebsiella pneumoniae ERR2221297: Methionine and cysteine metabolism
Organism: Klebsiella pneumoniae ERR2221297
27 reactions and 26 genes.
Reactions are grouped by the subsystem they have in other AGORA2 strains.

1. 2-Hydroxy-3-keto-5-methylthiopentenyl-1-phosphate isomerase (HKMPPI), EC 5.3.2.5
   2-Hydroxy-3-keto-5-methylthiopentenyl-1-phosphate → 2,3-diketo-5-methylthio-1-phosphopentane  (cytoplasm)
   Genes: ERR2221297.contigs.RAST.CDS.2458
   MetaNetX MNXR20759

2. Acireductone Synthase (Homo Sapiens) (DKMPPD3)
   2,3-diketo-5-methylthio-1-phosphopentane + H2O → 1,2-Dihydroxy-5-(Methylthio)Pent-1-En-3-One + H+ + phosphate  (cytoplasm)
   Genes: ERR2221297.contigs.RAST.CDS.2458
   MetaNetX MNXR71471

3. Acireductone Dixoygenase 1 (Homo Sapiens) (DKMPPD2)
   1,2-Dihydroxy-5-(Methylthio)Pent-1-En-3-One + O2 → 2-keto-4-methylthiobutyrate + Formate + H+  (cytoplasm)
   Genes: ERR2221297.contigs.RAST.CDS.2457
   MetaNetX MNXR81721

4. 2-keto-4-methylthiobutyrate transamination (UNK3), EC 2.6.1.5, 2.6.1.57
   2-keto-4-methylthiobutyrate + L-glutamate → 2-Oxoglutarate + L-methionine  (cytoplasm)
   Genes: ERR2221297.contigs.RAST.CDS.2459
   KEGG R07396; MetaNetX MNXR95923

5. Methionine Adenosyltransferase (METAT), EC 2.5.1.6
   ATP + H2O + L-methionine → S-Adenosyl-L-methionine + phosphate + Diphosphate  (cytoplasm)
   Genes: ERR2221297.contigs.RAST.CDS.2202
   Rhea 21083; KEGG R00177; MetaNetX MNXR101407

6. Methyltransferase (5MTHCYST), EC 2.1.1.-
   5 Methyltetrahydropteroyltri L glutamate + S-Adenosyl-L-homocysteine + H+ ⇌ S-Adenosyl-L-methionine + Tetrahydropteroyltri L glutamate  (cytoplasm)
   Genes: ERR2221297.contigs.RAST.CDS.5194 or ERR2221297.contigs.RAST.CDS.642
   MetaNetX MNXR29256

7. homocysteine S-methyltransferase (HCYSMT), EC 2.1.1.10
   S-Adenosyl-L-methionine + L-homocysteine → S-Adenosyl-L-homocysteine + H+ + L-methionine  (cytoplasm)
   Genes: ERR2221297.contigs.RAST.CDS.4767
   MetaNetX MNXR2929

8. Adenosylhomocysteinase (AHC), EC 3.3.1.1
   S-Adenosyl-L-homocysteine + H2O ⇌ Adenosine + L-homocysteine  (cytoplasm)
   Genes: ERR2221297.contigs.RAST.CDS.4827
   MetaNetX MNXR578

9. Cystathionine Beta-Synthase (CYSTS), EC 4.2.1.22
   L-homocysteine + L-serine → L-cystathionine + H2O  (cytoplasm)
   Genes: ERR2221297.contigs.RAST.CDS.2234
   Rhea 10115; KEGG R01290; MetaNetX MNXR97019

10. Cystathionine G-Lyase (CYSTGL), EC 4.4.1.1
   L-cystathionine + H2O → 2-Oxobutanoate + L-cysteine + Ammonium  (cytoplasm)
   Genes: ERR2221297.contigs.RAST.CDS.2235
   Rhea 14008; KEGG R01001; MetaNetX MNXR97012

11. O-succinylhomoserine lyase (elimination), reversible (SHSL4r), EC 4.2.99.9
   H2O + O-Succinyl-L-homoserine ⇌ 2-Oxobutanoate + H+ + Ammonium + Succinate  (cytoplasm)
   Genes: ERR2221297.contigs.RAST.CDS.2121
   MetaNetX MNXR84197

12. O-succinylhomoserine lyase reversible (SHSL1r), EC 4.2.99.9
   L-cysteine + O-Succinyl-L-homoserine ⇌ L-cystathionine + H+ + Succinate  (cytoplasm)
   Genes: ERR2221297.contigs.RAST.CDS.2121
   MetaNetX MNXR15065

13. cystathionine b-lyase (CYSTL), EC 4.4.1.8
   L-cystathionine + H2O → L-homocysteine + Ammonium + Pyruvate  (cytoplasm)
   Genes: ERR2221297.contigs.RAST.CDS.2251
   MetaNetX MNXR93712

14. Homocysteine Methyltransferase (HCYSMT2), EC 2.1.1.10
   L-homocysteine + S-Methyl-L-methionine → H+ + 2 L-methionine  (cytoplasm)
   Genes: ERR2221297.contigs.RAST.CDS.4767
   MetaNetX MNXR2930

15. L-methionine-S-oxide reductase, reversible (METSOXR1r), EC 1.8.4.13, 1.8.4.14
   L-Methionine Sulfoxide + Reduced thioredoxin ⇌ H2O + L-methionine + Oxidized thioredoxin  (cytoplasm)
   Genes: ERR2221297.contigs.RAST.CDS.1142
   MetaNetX MNXR83306

16. 5-MethyltetrahydrofolateL-homocysteine S-methyltransferase (METSr), EC 2.1.1.13
   5-Methyltetrahydrofolate + L-homocysteine ⇌ H+ + L-methionine + 5,6,7,8-Tetrahydrofolate  (cytoplasm)
   Genes: ERR2221297.contigs.RAST.CDS.3019
   MetaNetX MNXR3495

17. cysteine synthase (Thiosulfate) (CYSS3r), EC 2.5.1.47
   O-Acetyl-L-serine + Reduced thioredoxin + thiosulfate(2-) ⇌ Acetate + L-cysteine + H+ + Sulfite + Oxidized thioredoxin  (cytoplasm)
   Genes: ERR2221297.contigs.RAST.CDS.4855 or ERR2221297.contigs.RAST.CDS.3988
   MetaNetX MNXR82091

18. Cysteine Desulfhydrase (CYSDS), EC 4.4.1.1
   L-cysteine + H2O → Hydrogen sulfide + Ammonium + Pyruvate  (cytoplasm)
   Genes: ERR2221297.contigs.RAST.CDS.2235 or ERR2221297.contigs.RAST.CDS.2251
   MetaNetX MNXR82085

19. cysteine synthase (CYSS), EC 2.5.1.47
   O-Acetyl-L-serine + Hydrogen sulfide → Acetate + L-cysteine + H+  (cytoplasm)
   Genes: ERR2221297.contigs.RAST.CDS.4855 or ERR2221297.contigs.RAST.CDS.3988 or ERR2221297.contigs.RAST.CDS.3996 or ERR2221297.contigs.RAST.CDS.4661
   MetaNetX MNXR30965

20. O-Acetyl-L-homoserine succinate-lyase (adding cysteine) (METB1), EC 2.5.1.48
   O-Acetyl-L-homoserine + L-cysteine → Acetate + L-cystathionine + H+  (cytoplasm)
   Genes: ERR2221297.contigs.RAST.CDS.2121
   MetaNetX MNXR79604

21. 5 methyltetrahydropteroyltriglutamate homocysteine S methyltransferase (MTHPTGHM), EC 2.1.1.14
   5 Methyltetrahydropteroyltri L glutamate + L-homocysteine → L-methionine + Tetrahydropteroyltri L glutamate  (cytoplasm)
   Genes: ERR2221297.contigs.RAST.CDS.5194 or ERR2221297.contigs.RAST.CDS.642
   MetaNetX MNXR7613

22. S-adenosylhomocysteine nucleosidase reversible (AHCYSNS_r), EC 3.2.2.9
   S-Adenosyl-L-homocysteine + H2O ⇌ Adenine + S-Ribosyl-L-homocysteine  (cytoplasm)
   Genes: ERR2221297.contigs.RAST.CDS.1389 and ERR2221297.contigs.RAST.CDS.1389
   MetaNetX MNXR579

23. S-ribosylhomocysteine cleavage enzyme (RHCCE), EC 4.4.1.21
   S-Ribosyl-L-homocysteine → 4,5-dihydroxy-2,3-pentanedione + L-homocysteine  (cytoplasm)
   Genes: ERR2221297.contigs.RAST.CDS.3211
   MetaNetX MNXR4623

24. homoserine O-succinyltransferase (HSST), EC 2.3.1.46
   L-homoserine + Succinyl-CoA → CoA + O-Succinyl-L-homoserine  (cytoplasm)
   Genes: ERR2221297.contigs.RAST.CDS.3014
   MetaNetX MNXR3051

25. RE3009C
   Phosphoadenosine phosphosulfate + Reduced thioredoxin → 2 H+ + adenosine 3,5-bismonophosphate(4-) + Sulfite + Oxidized thioredoxin  (cytoplasm)
   Genes: unknown gene and ERR2221297.contigs.RAST.CDS.3307
   MetaNetX MNXR83571

26. Serine acetyltransferase (EC 2.3.1.30) (SERATi)
   Acetyl-CoA + L-serine → O-Acetyl-L-serine + CoA  (cytoplasm)
   Genes: ERR2221297.contigs.RAST.CDS.4854 or ERR2221297.contigs.RAST.CDS.4253
   MetaNetX MNXR4808

27. L-Serine Ammonia-Lyase Ec:4.3.1.17 (r0060)
   L-serine → Ammonium + Pyruvate  (cytoplasm)
   Genes: (ERR2221297.contigs.RAST.CDS.3332 or ERR2221297.contigs.RAST.CDS.4995) and (ERR2221297.contigs.RAST.CDS.3332 or ERR2221297.contigs.RAST.CDS.4995)
   MetaNetX MNXR84190

Genes: ERR2221297.contigs.RAST.CDS.5194, ERR2221297.contigs.RAST.CDS.642, ERR2221297.contigs.RAST.CDS.4827, ERR2221297.contigs.RAST.CDS.1389, ERR2221297.contigs.RAST.CDS.2235, ERR2221297.contigs.RAST.CDS.2251, ERR2221297.contigs.RAST.CDS.4855, ERR2221297.contigs.RAST.CDS.3988, ERR2221297.contigs.RAST.CDS.3996, ERR2221297.contigs.RAST.CDS.4661, ERR2221297.contigs.RAST.CDS.2234, ERR2221297.contigs.RAST.CDS.2457, ERR2221297.contigs.RAST.CDS.2458, ERR2221297.contigs.RAST.CDS.4767, ERR2221297.contigs.RAST.CDS.3014, ERR2221297.contigs.RAST.CDS.2202, ERR2221297.contigs.RAST.CDS.2121, ERR2221297.contigs.RAST.CDS.1142, ERR2221297.contigs.RAST.CDS.3019, ERR2221297.contigs.RAST.CDS.3307, ERR2221297.contigs.RAST.CDS.3211, ERR2221297.contigs.RAST.CDS.4854, ERR2221297.contigs.RAST.CDS.4253, ERR2221297.contigs.RAST.CDS.2459, ERR2221297.contigs.RAST.CDS.3332, ERR2221297.contigs.RAST.CDS.4995